Protein homeostasis > ubiquitin-proteasome system > membrane-associated protein degradation > ER-associated protein degradation (ERAD) > HRD1 E3 ubiquitin ligase complex > associated plant-specific component PAWH
Vaccinium macrocarpon, MapMan bin assignment (PLAZA 5.0)

Identifier: 19.2.4.2.1.6
Parent bin: Protein homeostasis > ubiquitin-proteasome system > membrane-associated protein degradation > ER-associated protein degradation (ERAD) > HRD1 E3 ubiquitin ligase complex

Genes assigned to this bin (2):
- vmacro00002
- vmacro14068
